Organism: Legionella tucsonensis. Proteins placed by automatic annotation (unreviewed entries).

Sub-pathway: 5-aminolevulinate from L-glutamyl-tRNA(Glu)
Step 1 of 2: glutamyl-tRNA reductase (EC 1.2.1.70). Genes: hemA (Ltuc_1801, A0A0W0ZXU8)
  (S)-4-amino-5-oxopentanoate + tRNA(Glu) + NADP(+) = L-glutamyl-tRNA(Glu) + NADPH + H(+) [RHEA:12344]
Step 2 of 2: glutamate-1-semialdehyde 2,1-aminomutase (EC 5.4.3.8). Genes: hemL (Ltuc_1186, A0A0W0ZW16)
  (S)-4-amino-5-oxopentanoate = 5-aminolevulinate [RHEA:14265]

Sub-pathway: coproporphyrinogen-III from 5-aminolevulinate
Step 1 of 4: porphobilinogen synthase (EC 4.2.1.24). Genes: hemB (Ltuc_1479, A0A0W0ZXU3)
  2 5-aminolevulinate = porphobilinogen + 2 H2O + H(+) [RHEA:24064]
Step 2 of 4: hydroxymethylbilane synthase (EC 2.5.1.61). Genes: hemC (Ltuc_2774, A0A0W0ZQI1)
  4 porphobilinogen + H2O = hydroxymethylbilane + 4 NH4(+) [RHEA:13185]
Step 3 of 4: uroporphyrinogen-III synthase (EC 4.2.1.75). Genes: hemD (Ltuc_2775, A0A0W0ZQU7)
  hydroxymethylbilane = uroporphyrinogen III + H2O [RHEA:18965]
Step 4 of 4: uroporphyrinogen decarboxylase (EC 4.1.1.37). Genes: hemE (Ltuc_2078, A0A0W0ZYP1)
  uroporphyrinogen III + 4 H(+) = coproporphyrinogen III + 4 CO2 [RHEA:19865]

Sub-pathway: protoporphyrinogen-IX from coproporphyrinogen-III (O2 route)
Step 1 of 1: coproporphyrinogen oxidase (EC 1.3.3.3). Genes: hemF (Ltuc_0897, A0A0W0ZVD4)
  coproporphyrinogen III + O2 + 2 H(+) = protoporphyrinogen IX + 2 CO2 + 2 H2O [RHEA:18257]

Sub-pathway: protoporphyrin-IX from protoporphyrinogen-IX
Step 1 of 1. Genes: Ltuc_1188 (A0A0W0ZW22)
  protoporphyrinogen IX + 3 A = protoporphyrin IX + 3 AH2 [RHEA:62000]

Pathway: protoporphyrin-IX biosynthesis (porphyrin-containing compound metabolism) in Legionella tucsonensis.
